Organism: Streptomonospora nanhaiensis. Proteins placed by automatic annotation (unreviewed entries).

Sub-pathway: 2-dehydro-3-deoxy-D-gluconate from pectin
Step 4 of 5: 5-dehydro-4-deoxy-D-glucuronate isomerase (EC 5.3.1.17). Genes: kduI (HNR12_005360, A0A853BVH0)
  5-dehydro-4-deoxy-D-glucuronate = 3-deoxy-D-glycero-2,5-hexodiulosonate [RHEA:23896]

Pathway: pectin degradation (glycan metabolism) in Streptomonospora nanhaiensis.
